One subsystem of EMBL GEMs Magnetospirillum marisnigri SP 1, a genome-scale metabolic model of Magnetospirillum marisnigri SP 1: 3 reactions and 2 genes.
The model file names no subsystems; reactions are grouped by the subsystem or pathway that their identifiers have in BiGG, VMH, KEGG or MetaCyc, so a group may be only a fragment of its pathway.

- H+ [periplasm] + 3 Hydroxyphenylacetic acid [periplasm] => H+ [cytosol] + 3 Hydroxyphenylacetic acid [cytosol]. HPA permease, encoded by WP_068490014.1.
- H+ + Nicotinamide adenine dinucleotide - reduced + O2 + 3 Hydroxyphenylacetic acid => H2O + Nicotinamide adenine dinucleotide + 3-4-Dihydroxyphenylacetate in the cytosol. HPA monooxygenase (EC 1.14.14.9), no gene assigned.
- Phenylacetic acid [extracellular space] <=> Phenylacetic acid [periplasm]. Phenylacetic acid transport via outer membrane porin, encoded by WP_068489781.1.

Subsystem: Aromatic Acid Breakdown